Pathway: Cyanoamino acid metabolism - Pseudobdellovibrio exovorus
KEGG pathway bex00460
Organism: Pseudobdellovibrio exovorus (Prokaryotes > Bacteria > Bdellovibrionota > Pseudobdellovibrio)
Projected from a reference pathway through KEGG orthologs, so not all of it need apply to this organism.
Only part of this genome's gene assignments is listed here.
Class: Metabolism > Metabolism of other amino acids

Reactions
- Glycine <=> L-Serine. 5,10-Methylenetetrahydrofolate + Glycine + H2O <=> Tetrahydrofolate + L-Serine (R00945, EC 2.1.2.1). Catalysed by glycine hydroxymethyltransferase: A11Q_1326.
